TUBAL3
Organism: Homo sapiens
Evidence: text mining, prediction, high-throughput screens or automatic expansion of pathway diagrams; not curated as such by hand
Identifier: A6NHL2
Protein name: Tubulin alpha chain-like 3

Text-mined or predicted regulation:
- Transcription factors without a cited paper, each regulates transcription of TUBAL3: CTCF, E2F1, EGR1, FOS [PAZAR, DoRothEA confidence D]